Organism: Natrinema versiforme JCM 10478. Proteins placed by automatic annotation (unreviewed entries).

Sub-pathway: L-leucine from 3-methyl-2-oxobutanoate
Step 2 of 4: 3-isopropylmalate dehydratase (EC 4.2.1.33). Genes: leuC (C489_20541, L9XMH8), leuD (C489_20546, L9XNG5), leuC (C489_10024, L9XZY6), C489_10019 (L9Y3G2)
  (2R,3S)-3-isopropylmalate = (2S)-2-isopropylmalate [RHEA:32287]
Step 4 of 4: branched-chain-amino-acid transaminase (EC 2.6.1.42). Genes: ilvE (C489_10304, L9Y0A9)
  L-isoleucine + 2-oxoglutarate = (S)-3-methyl-2-oxopentanoate + L-glutamate [RHEA:24801]
  L-leucine + 2-oxoglutarate = 4-methyl-2-oxopentanoate + L-glutamate [RHEA:18321]
  L-valine + 2-oxoglutarate = 3-methyl-2-oxobutanoate + L-glutamate [RHEA:24813]

Pathway: L-leucine biosynthesis (amino-acid biosynthesis) in Natrinema versiforme JCM 10478.
